Pentose phosphate pathway in Bulleidia zg-1006

Genome GCF_016812035.1 (Erysipelotrichia); 3 of 8 orthologous groups present.

- Pgl, 6-phosphogluconolactonase (COG0363; EC 3.1.1.31): JOS54_RS04835 (WP_203244498.1, 243 aa)
  6-phospho-D-glucono-1,5-lactone + H2O = 6-phospho-D-gluconate + H(+)
- Rpe, Ribulose-5-phosphate 3-epimerase (COG0036; EC 5.1.3.1): JOS54_RS04270 (WP_203244402.1, 209 aa), JOS54_RS05230 (WP_203244569.1, 238 aa)
  D-ribulose 5-phosphate = D-xylulose 5-phosphate
- RpiB, Ribose 5-phosphate isomerase B (COG0698; EC 5.3.1.6): JOS54_RS00915 (WP_203245214.1, 144 aa), JOS54_RS04480 (WP_203244439.1, 210 aa)
  aldehydo-D-ribose 5-phosphate = D-ribulose 5-phosphate
Not found in this genome: Zwf (COG0364), Gnd (COG0362), RpiA (COG0120), TktA (COG0021), TalB (COG0176)
